# Riboflavin metabolism - Thiorhodovibrio winogradskyi
KEGG pathway twg00740
Organism: Thiorhodovibrio winogradskyi (Prokaryotes > Bacteria > other Gammaproteobacteria > Thiorhodovibrio)
Derived from the reference map by orthology, which does not show that the pathway is active here.
Class: Metabolism > Metabolism of cofactors and vitamins

## Riboflavin biosynthesis, plants and bacteria, GTP => riboflavin/FMN/FAD (module M00125, partly present)
Step 1: GTP => 2,5-Diamino-6-(5-phospho-D-ribosylamino)pyrimidin-4(3H)-one. GTP + 4 H2O <=> Formate + 2,5-Diamino-6-(5-phospho-D-ribosylamino)pyrimidin-4(3H)-one + 2 Orthophosphate (R00425, EC 3.5.4.25). Catalysed by 3,4-dihydroxy 2-butanone 4-phosphate synthase / GTP cyclohydrolase II: ribBA (Thiowin_00008).
Step 2: 2,5-Diamino-6-(5-phospho-D-ribosylamino)pyrimidin-4(3H)-one => 5-Amino-6-(5'-phosphoribosylamino)uracil. 2,5-Diamino-6-(5-phospho-D-ribosylamino)pyrimidin-4(3H)-one + H2O <=> 5-Amino-6-(5'-phosphoribosylamino)uracil + Ammonia (R03459, EC 3.5.4.26). Catalysed by diaminohydroxyphosphoribosylaminopyrimidine deaminase / 5-amino-6-(5-phosphoribosylamino)uracil reductase: ribD_2 (Thiowin_02207).
Step 3: 5-Amino-6-(5'-phosphoribosylamino)uracil => 5-Amino-6-(5'-phospho-D-ribitylamino)uracil. 5-Amino-6-(5'-phospho-D-ribitylamino)uracil + NADP+ <=> 5-Amino-6-(5'-phosphoribosylamino)uracil + NADPH + H+ (R03458, EC 1.1.1.193). Catalysed by diaminohydroxyphosphoribosylaminopyrimidine deaminase / 5-amino-6-(5-phosphoribosylamino)uracil reductase: ribD_2.
Step 4: 5-Amino-6-(5'-phospho-D-ribitylamino)uracil => 5-Amino-6-(1-D-ribitylamino)uracil. 5-Amino-6-(5'-phospho-D-ribitylamino)uracil + H2O <=> 5-Amino-6-(1-D-ribitylamino)uracil + Orthophosphate (R07280, EC 3.1.3.104). Catalysed by FMN hydrolase / 5-amino-6-(5-phospho-D-ribitylamino)uracil phosphatase: yigB (Thiowin_04188).
Step 5: New starting compound: D-Ribulose 5-phosphate => L-3,4-Dihydroxybutan-2-one 4-phosphate. D-Ribulose 5-phosphate <=> L-3,4-Dihydroxybutan-2-one 4-phosphate + Formate (R07281, EC 4.1.99.12). Catalysed by 3,4-dihydroxy 2-butanone 4-phosphate synthase / GTP cyclohydrolase II: ribBA.
Step 6: 5-Amino-6-(1-D-ribitylamino)uracil + L-3,4-Dihydroxybutan-2-one 4-phosphate => 6,7-Dimethyl-8-(D-ribityl)lumazine. Reaction R04457. No gene is listed for this step.
Step 7: 6,7-Dimethyl-8-(D-ribityl)lumazine => Riboflavin. 2 6,7-Dimethyl-8-(D-ribityl)lumazine <=> Riboflavin + 5-Amino-6-(1-D-ribitylamino)uracil (R00066, EC 2.5.1.9). Catalysed by riboflavin synthase: ribE (Thiowin_00009).
Step 8: Riboflavin => FMN. ATP + Riboflavin <=> ADP + FMN (R00549, EC 2.7.1.26). Catalysed by riboflavin kinase / FMN adenylyltransferase: ribF (Thiowin_00773).
Step 9: FMN => FAD. ATP + FMN <=> Diphosphate + FAD (R00161, EC 2.7.7.2). Catalysed by riboflavin kinase / FMN adenylyltransferase: ribF.

## Further reactions
* 2,5-Diamino-6-(5-phospho-D-ribosylamino)pyrimidin-4(3H)-one => 2,5-Diamino-6-(5-phospho-D-ribitylamino)pyrimidin-4(3H)-one. 2,5-Diamino-6-(5-phospho-D-ribosylamino)pyrimidin-4(3H)-one + NADH + H+ <=> 2,5-Diamino-6-(5-phospho-D-ribitylamino)pyrimidin-4(3H)-one + NAD+ (R09375, EC 1.1.1.302). Catalysed by 2,5-diamino-6-(ribosylamino)-4(3H)-pyrimidinone 5'-phosphate reductase: ribD_1 (Thiowin_01934).
* 2,5-Diamino-6-(5-phospho-D-ribosylamino)pyrimidin-4(3H)-one => 2,5-Diamino-6-(5-phospho-D-ribitylamino)pyrimidin-4(3H)-one. 2,5-Diamino-6-(5-phospho-D-ribosylamino)pyrimidin-4(3H)-one + NADPH + H+ <=> 2,5-Diamino-6-(5-phospho-D-ribitylamino)pyrimidin-4(3H)-one + NADP+ (R09376, EC 1.1.1.302). Catalysed by 2,5-diamino-6-(ribosylamino)-4(3H)-pyrimidinone 5'-phosphate reductase: ribD_1.
* FMN => Riboflavin. FMN + H2O <=> Riboflavin + Orthophosphate (R00548, EC 3.1.3.102). Catalysed by FMN hydrolase / 5-amino-6-(5-phospho-D-ribitylamino)uracil phosphatase: yigB.
* Dimethylallyl phosphate + Reduced FMN => Prenylated FMNH2. Dimethylallyl phosphate + Reduced FMN <=> Prenylated FMNH2 + Orthophosphate (R11225, EC 2.5.1.129). Catalysed by flavin prenyltransferase: Thiowin_00781.
* Dimethylallyl diphosphate => Dimethylallyl phosphate. Dimethylallyl diphosphate + H2O <=> Dimethylallyl phosphate + Orthophosphate (R12896, EC 3.6.1.-). Catalysed by ADP-ribose diphosphatase: nudF (Thiowin_01784).
* Prenol => Dimethylallyl phosphate. Prenol + ATP <=> Dimethylallyl phosphate + ADP (R12897, EC 2.7.1.-). Catalysed by hydroxyethylthiazole kinase: thiM (Thiowin_03592).
